Organism: Dioscorea dumetorum
Source: MapMan bin assignment (PLAZA 5.0)

Subgroup 1 (7):
DDU088G0021, DDU407G0491, DDU440G0103, DDU459G0015, DDU519G0002, DDU689G0192, DDU914G0143

Subgroup 2 (8):
DDU407G0598, DDU550G0719, DDU556G0602, DDU582G0016, DDU584G0014, DDU689G0443, DDU743G0022, DDU815G0030

MapMan bin: Cell cycle organisation > cell cycle control > cyclin-dependent regulation > cyclin-dependent protein kinase inhibitor activities
Identifier: 13.1.1.3
Parent bin: Cell cycle organisation > cell cycle control > cyclin-dependent regulation
Child terms with annotated genes: Cell cycle organisation > cell cycle control > cyclin-dependent regulation > cyclin-dependent protein kinase inhibitor activities > inhibitor (KRP/ICK) (7); Cell cycle organisation > cell cycle control > cyclin-dependent regulation > cyclin-dependent protein kinase inhibitor activities > inhibitor (SIM) (8)
